# Taurine and hypotaurine metabolism - Halogeometricum borinquense
KEGG pathway hbo00430
Organism: Halogeometricum borinquense (Prokaryotes > Archaea > Methanobacteriota > Halogeometricum)
Projected from a reference pathway through KEGG orthologs, so not all of it need apply to this organism.
Class: Metabolism > Metabolism of other amino acids

## Reactions
* Taurine => 5-L-Glutamyl-taurine. (5-L-Glutamyl)-peptide + Taurine <=> Peptide + 5-L-Glutamyl-taurine (R01687, EC 2.3.2.2). Catalysed by gamma-glutamyltranspeptidase / glutathione hydrolase: Hbor_05840.
* L-Alanine <=> Pyruvate. L-Alanine + NAD+ + H2O <=> Pyruvate + Ammonia + NADH + H+ (R00396, EC 1.4.1.1). Catalysed by alanine dehydrogenase: Hbor_03070, Hbor_27410.
